Phytohormone action > jasmonic acid > biosynthesis > OPC-8:CoA oxidase (ACX1)
Glycine max, MapMan bin assignment (PLAZA 5.0)

Identifier: 11.7.1.8
Parent bin: Phytohormone action > jasmonic acid > biosynthesis

Genes assigned to this bin (5):
- ACX1;1 (acyl-CoA oxidase)
- LOC100810829 (peroxisomal acyl-coenzyme A oxidase 1)
- ACX1;2 (acyl-CoA oxidase)
- Glyma.14G125300
- Glyma.17G144000
